# Penicillin and cephalosporin biosynthesis - Cryobacterium arcticum
KEGG pathway cart00311
Organism: Cryobacterium arcticum (Prokaryotes > Bacteria > Actinomycetota > Cryobacterium)
Genes are placed on KEGG's reference pathway by orthology. The organism may not use every step.
Class: Metabolism > Biosynthesis of other secondary metabolites

Reactions
  Cephalosporin C => Deacetylcephalosporin C. Cephalosporin C + H2O <=> Deacetylcephalosporin C + Acetate (R03062, EC 3.1.1.41). Catalysed by cephalosporin-C deacetylase: PA27867_1498.
  Penicillin => Penicilloic acid. Penicillin + H2O <=> Penicilloic acid (R06363, EC 3.5.2.6). Catalysed by beta-lactamase class A: PA27867_0104.
